Coenzyme A biosynthesis in Constantimarinum furrinae

Class: Cofactor biosynthesis. Proteins placed by automatic annotation (unreviewed entries).

Sub-pathway: CoA from (R)-pantothenate
Step 1 of 5: pantothenate kinase (EC 2.7.1.33). Genes: coaX (ALE3EI_0530, A0A7G8PRZ4)
  (R)-pantothenate + ATP = (R)-4'-phosphopantothenate + ADP + H(+) [RHEA:16373]
Step 3 of 5: phosphopantothenoylcysteine decarboxylase (EC 4.1.1.36); phosphopantothenate--cysteine ligase (CTP) (EC 6.3.2.5). Genes: coaBC (ALE3EI_2706, A0A7G8PY17)
  N-[(R)-4-phosphopantothenoyl]-L-cysteine + H(+) = (R)-4'-phosphopantetheine + CO2 [RHEA:16793]
  (R)-4'-phosphopantothenate + L-cysteine + CTP = N-[(R)-4-phosphopantothenoyl]-L-cysteine + CMP + diphosphate + H(+) [RHEA:19397]
Step 4 of 5: pantetheine-phosphate adenylyltransferase (EC 2.7.7.3). Genes: coaD (ALE3EI_1626, A0A7G8PV14)
  (R)-4'-phosphopantetheine + ATP + H(+) = 3'-dephospho-CoA + diphosphate [RHEA:19801]
Step 5 of 5: dephospho-CoA kinase (EC 2.7.1.24). Genes: coaE (ALE3EI_2698, A0A7G8PY09)
  3'-dephospho-CoA + ATP = ADP + CoA + H(+) [RHEA:18245]
